# Protein modification > ADP-ribosylation

Organism: Acer truncatum
Source: MapMan bin assignment (PLAZA 5.0)

Protein modification > ADP-ribosylation > protein ADP-ribosyltransferase (PARP) (3):
- Atru.chr5.1640
- Atru.chr3.3289
- Atru.chr5.1137

Protein modification > ADP-ribosylation > poly(ADP-ribose) glycohydrolase (PARG) (2):
- Atru.chr8.1212
- Atru.chr8.1215

Identifier: 18.5
Parent bin: Protein modification
Child terms with annotated genes: Protein modification > ADP-ribosylation > protein ADP-ribosyltransferase (PARP) (3); Protein modification > ADP-ribosylation > poly(ADP-ribose) glycohydrolase (PARG) (2)
